Lipoprotein biosynthesis (N-acyl transfer) in Simiduia agarivorans SA1 = DSM 21679

Class: Protein modification. Proteins placed by automatic annotation (unreviewed entries).

Member: apolipoprotein N-acyltransferase (EC 2.3.1.269). Genes: lnt (M5M_17300, K4KR24)
  N-terminal S-1,2-diacyl-sn-glyceryl-L-cysteinyl-[lipoprotein] + a glycerophospholipid = N-acyl-S-1,2-diacyl-sn-glyceryl-L-cysteinyl-[lipoprotein] + a 2-acyl-sn-glycero-3-phospholipid + H(+) [RHEA:48228]
